NAD(+) biosynthesis in Sphingomonas aracearum

Class: Cofactor biosynthesis. Proteins placed by automatic annotation (unreviewed entries).

Sub-pathway: iminoaspartate from L-aspartate (oxidase route)
Step 1 of 1: L-aspartate oxidase (EC 1.4.3.16). Genes: DVW87_14245 (A0A369VQR7)
  L-aspartate + O2 = iminosuccinate + H2O2 [RHEA:25876]

Sub-pathway: nicotinate D-ribonucleotide from nicotinate
Step 1 of 1: nicotinate phosphoribosyltransferase (EC 6.3.4.21). Genes: pncB (DVW87_04480, A0A369W4E1)
  5-phospho-alpha-D-ribose 1-diphosphate + nicotinate + ATP + H2O = nicotinate beta-D-ribonucleotide + ADP + phosphate + diphosphate [RHEA:36163]

Sub-pathway: quinolinate from iminoaspartate
Step 1 of 1: quinolinate synthase (EC 2.5.1.72). Genes: nadA (DVW87_04020, A0A369W0N3)
  iminosuccinate + dihydroxyacetone phosphate = quinolinate + phosphate + 2 H2O + H(+) [RHEA:25888]

Sub-pathway: nicotinate D-ribonucleotide from quinolinate
Step 1 of 1: nicotinate-nucleotide diphosphorylase (carboxylating) (EC 2.4.2.19). Genes: nadC (DVW87_03820, A0A369VWV0)
  nicotinate beta-D-ribonucleotide + CO2 + diphosphate = quinolinate + 5-phospho-alpha-D-ribose 1-diphosphate + 2 H(+) [RHEA:12733]

Sub-pathway: deamido-NAD(+) from nicotinate D-ribonucleotide
Step 1 of 1: nicotinate-nucleotide adenylyltransferase (EC 2.7.7.18). Genes: nadD (DVW87_14365, A0A369VY51)
  nicotinate beta-D-ribonucleotide + ATP + H(+) = deamido-NAD(+) + diphosphate [RHEA:22860]

Sub-pathway: NAD(+) from deamido-NAD(+) (L-Gln route)
Step 1 of 1: NAD(+) synthase (glutamine-hydrolyzing) (EC 6.3.5.1). Genes: nadE (DVW87_02715, A0A369VZZ5)
  deamido-NAD(+) + L-glutamine + ATP + H2O = L-glutamate + AMP + diphosphate + NAD(+) + H(+) [RHEA:24384]
